Lipoate biosynthesis in Thermoplasma acidophilum DSM 1728

Genome GCF_000195915.1 (Thermoplasmatota); 1 of 3 orthologous groups present.

- LplA, Lipoate-protein ligase A (COG0095; EC 6.3.1.20): TA_RS02665 (WP_010900939.1, 262 aa)
Not found in this genome: LipA (COG0320), LipB (COG0321)
